MapMan bin: Photosynthesis > photophosphorylation > photosystem I > assembly and maintenance > assembly factor (PYG7)
Species: Tripterygium wilfordii
Database: MapMan bin assignment (PLAZA 5.0)
Identifier: 1.1.4.3.5
Parent bin: Photosynthesis > photophosphorylation > photosystem I > assembly and maintenance

Genes assigned to this bin (1):
- TWI32G0485
